(R)-mevalonate biosynthesis in Haloplanus aerogenes

Class: Metabolic intermediate biosynthesis. Proteins placed by automatic annotation (unreviewed entries).

Sub-pathway: (R)-mevalonate from acetyl-CoA
Step 3 of 3: hydroxymethylglutaryl-CoA reductase (NADPH) (EC 1.1.1.34). Genes: hmgA (DU502_03160, A0A3G8QSD9)
  (R)-mevalonate + 2 NADP(+) + CoA = (3S)-3-hydroxy-3-methylglutaryl-CoA + 2 NADPH + 2 H(+) [RHEA:15989]
